A KEGG organism pathway
Organism: Microbulbifer pacificus (Prokaryotes > Bacteria > other Gammaproteobacteria > Microbulbifer)
The steps and any description are KEGG's general ones. This genome's genes are matched to them by orthology.

Reaction sequence 1
(1) Phosphatidate => CDP-diacylglycerol. CTP + Phosphatidate <=> Diphosphate + CDP-diacylglycerol (R01799, EC 2.7.7.41). Catalysed by phosphatidate cytidylyltransferase: R5R33_03525.
(2) CDP-diacylglycerol => Phosphatidylserine. CDP-diacylglycerol + L-Serine <=> CMP + Phosphatidylserine (R01800, EC 2.7.8.8). Catalysed by CDP-diacylglycerol---serine O-phosphatidyltransferase: pssA (R5R33_05940).
(3) Phosphatidylserine => Phosphatidylethanolamine. Phosphatidylserine <=> Phosphatidylethanolamine + CO2 (R02055, EC 4.1.1.65). Catalysed by phosphatidylserine decarboxylase: asd (R5R33_08405).

Further reactions
  1,2-Diacyl-sn-glycerol => Phosphatidate. ATP + 1,2-Diacyl-sn-glycerol <=> ADP + Phosphatidate (R02240, EC 2.7.1.107). Catalysed by diacylglycerol kinase (ATP): R5R33_07605.
  Phosphatidylcholine => 1-Acyl-sn-glycero-3-phosphocholine. Phosphatidylcholine + H2O <=> 1-Acyl-sn-glycero-3-phosphocholine + Fatty acid (R01315, EC 3.1.1.4). Catalysed by phospholipase A1/A2: R5R33_14700.
  Phosphatidylcholine => 2-Acyl-sn-glycero-3-phosphocholine. Phosphatidylcholine + H2O <=> 2-Acyl-sn-glycero-3-phosphocholine + Fatty acid (R01316, EC 3.1.1.32). Catalysed by phospholipase A1/A2: R5R33_14700.
  sn-Glycero-3-phosphocholine => sn-Glycerol 3-phosphate + Choline. sn-Glycero-3-phosphocholine + H2O <=> Choline + sn-Glycerol 3-phosphate (R01030, EC 3.1.4.46). Catalysed by glycerophosphoryl diester phosphodiesterase: R5R33_08665, R5R33_13100, R5R33_13105, R5R33_13850, R5R33_14655.
  sn-Glycerol 3-phosphate <=> Glycerone phosphate. sn-Glycerol 3-phosphate + NAD+ <=> Glycerone phosphate + NADH + H+ (R00842, EC 1.1.1.94). Catalysed by glycerol-3-phosphate dehydrogenase (NAD(P)+): R5R33_04150.
  sn-Glycerol 3-phosphate <=> Glycerone phosphate. sn-Glycerol 3-phosphate + NADP+ <=> Glycerone phosphate + NADPH + H+ (R00844, EC 1.1.1.94). Catalysed by glycerol-3-phosphate dehydrogenase (NAD(P)+): R5R33_04150.
  sn-Glycerol 3-phosphate <=> Glycerone phosphate. sn-Glycerol 3-phosphate + FAD <=> Glycerone phosphate + FADH2 (R00848, EC 1.1.5.3). Catalysed by glycerol-3-phosphate dehydrogenase: R5R33_13845.
  Phosphatidylserine => 2-Acyl-sn-glycero-3-phosphoserine. Phosphatidylserine + H2O <=> 2-Acyl-sn-glycero-3-phosphoserine + Fatty acid (R04034, EC 3.1.1.32). Catalysed by phospholipase A1/A2: R5R33_14700.
  Phosphatidylethanolamine => 1-Acyl-sn-glycero-3-phosphoethanolamine. Phosphatidylethanolamine + H2O <=> 1-Acyl-sn-glycero-3-phosphoethanolamine + Fatty acid (R02053, EC 3.1.1.4). Catalysed by phospholipase A1/A2: R5R33_14700.
  sn-Glycero-3-phosphoethanolamine => Ethanolamine + sn-Glycerol 3-phosphate. sn-Glycero-3-phosphoethanolamine + H2O <=> Ethanolamine + sn-Glycerol 3-phosphate (R01470, EC 3.1.4.46). Catalysed by glycerophosphoryl diester phosphodiesterase: R5R33_08665, R5R33_13100, R5R33_13105, R5R33_13850, R5R33_14655.
  Phosphatidylethanolamine => 2-Acyl-sn-glycero-3-phosphoethanolamine. Phosphatidylethanolamine + H2O <=> 2-Acyl-sn-glycero-3-phosphoethanolamine + Fatty acid (R02054, EC 3.1.1.32). Catalysed by phospholipase A1/A2: R5R33_14700.
  CDP-diacylglycerol => Phosphatidylglycerophosphate. CDP-diacylglycerol + sn-Glycerol 3-phosphate <=> CMP + Phosphatidylglycerophosphate (R01801, EC 2.7.8.5). Catalysed by CDP-diacylglycerol---glycerol-3-phosphate 3-phosphatidyltransferase: pgsA (R5R33_17700).
  Phosphatidylglycerophosphate => Phosphatidylglycerol. Phosphatidylglycerophosphate + H2O <=> Phosphatidylglycerol + Orthophosphate (R02029, EC 3.1.3.27). Catalysed by phosphatidylglycerophosphatase A: R5R33_12480.
  CDP-diacylglycerol + Phosphatidylglycerol => Cardiolipin. Phosphatidylglycerol + CDP-diacylglycerol <=> Cardiolipin + CMP (R02030, EC 2.7.8.41). Catalysed by cardiolipin synthase (CMP-forming): R5R33_09420.
  Phosphatidylglycerol => Cardiolipin. Phosphatidylglycerol + Phosphatidylethanolamine <=> Cardiolipin + Ethanolamine (R11062, EC 2.7.8.-). Catalysed by cardiolipin synthase C: R5R33_15695.

This pathway is Glycerophospholipid metabolism - Microbulbifer pacificus.
KEGG pathway mpaf00564
Class: Metabolism > Lipid metabolism

Modules complete in this genome
  Phosphatidylethanolamine (PE) biosynthesis, PA => PS => PE (M00093)
